One subsystem of EMBL GEMs Nocardioides exalbidus DSM 22017, a genome-scale metabolic model of Nocardioides exalbidus DSM 22017: 7 reactions and 2 genes.
The model file names no subsystems; reactions are grouped by the subsystem or pathway that their identifiers have in BiGG, VMH, KEGG or MetaCyc, so a group may be only a fragment of its pathway.

1. 4 hydroxyphenylacetate 3 monooxygenase FADH2, EC 1.14.14.9
   FADH2 + O2 + 4-Hydroxyphenylacetate -> FAD + H2O + 3-4-Dihydroxyphenylacetate  (cytosol)

2. 3 4 dihydroxyphenylacetate 2 3 dioxygenase, EC 1.13.11.15
   O2 + 3-4-Dihydroxyphenylacetate -> H+ + 2-Hydroxy-5-carboxymethylmuconate-Semialdehyde  (cytosol)

3. 4 carboxy 2 hydroxymuconate 6 semialdehyde dehydrogenase, EC 1.2.1.60
   H2O + NAD+ + 2-Hydroxy-5-carboxymethylmuconate-Semialdehyde -> 2 H+ + NADH + 5-Carboxymethyl-2-hydroxymuconate  (cytosol)

4. 5 carboxymethyl 2 hydroxymuconate delta isomerase, EC 5.3.3.10
   5-Carboxymethyl-2-hydroxymuconate -> 5-Carboxy-2-oxohept-3-enedioate  (cytosol)

5. 5 carboxy 2 oxohept 3 enedioate decarboxylation
   H+ + 5-Carboxy-2-oxohept-3-enedioate -> CO2 + 2-Hydroxyhepta-2-4-dienedioate  (cytosol)
   Genes: WP_090972117.1

6. 2hh24dd hydratase
   H2O + 2-Hydroxyhepta-2-4-dienedioate -> 4-Hydroxy-2-ketopimelate  (cytosol)

7. 4h2kpi Lyase, EC 4.1.2.52
   4-Hydroxy-2-ketopimelate -> Pyruvate + Succinic semialdehyde  (cytosol)
   Genes: WP_090972337.1

Genes: WP_090972337.1, WP_090972117.1

Subsystem: 4 hydroxyphenylacetate catabolism